MapMan bin: Protein homeostasis > ubiquitin-proteasome system > ubiquitin-fold protein conjugation > SUMO conjugation (sumoylation) > SUMO chain-forming-ligase E4 enzyme (PIAL)
Species: Punica granatum
Database: MapMan bin assignment (PLAZA 5.0)
Identifier: 19.2.2.2.5
Parent bin: Protein homeostasis > ubiquitin-proteasome system > ubiquitin-fold protein conjugation > SUMO conjugation (sumoylation)

Genes assigned to this bin (1):
- PGR042G1679
